Glycerolipid metabolism - Ferribacterium limneticum
KEGG pathway fle00561
Organism: Ferribacterium limneticum (Prokaryotes > Bacteria > Betaproteobacteria > Ferribacterium)
Genes are placed on KEGG's reference pathway by orthology. The organism may not use every step.
Class: Metabolism > Lipid metabolism

## Reactions
* 1-Acyl-sn-glycerol 3-phosphate => Phosphatidate. Phosphatidate + CoA <=> 1-Acyl-sn-glycerol 3-phosphate + Acyl-CoA (R02241, EC 2.3.1.51). Catalysed by 1-acyl-sn-glycerol-3-phosphate acyltransferase: KI610_02685.
* Glycerol => sn-Glycerol 3-phosphate. ATP + Glycerol <=> ADP + sn-Glycerol 3-phosphate (R00847, EC 2.7.1.30). Catalysed by glycerol kinase: glpK (KI610_11840).
* Acyl phosphate + sn-Glycerol 3-phosphate => 1-Acyl-sn-glycerol 3-phosphate. Acyl phosphate + sn-Glycerol 3-phosphate <=> 1-Acyl-sn-glycerol 3-phosphate + Orthophosphate (R12241, EC 2.3.1.275). Catalysed by acyl phosphate:glycerol-3-phosphate acyltransferase: plsY (KI610_17090).
* 1,2-Diacyl-sn-glycerol => Phosphatidate. ATP + 1,2-Diacyl-sn-glycerol <=> ADP + Phosphatidate (R02240, EC 2.7.1.107). Catalysed by diacylglycerol kinase (ATP): KI610_02300, KI610_02655.
* 1,2-Diacyl-sn-glycerol => 1,2-Diacyl-3-alpha-D-glucosyl-sn-glycerol. UDP-glucose + 1,2-Diacyl-sn-glycerol <=> UDP + 1,2-Diacyl-3-alpha-D-glucosyl-sn-glycerol (R10850, EC 2.4.1.337). Catalysed by 1,2-diacylglycerol 3-alpha-glucosyltransferase: KI610_02635.
* D-Glycerate => 2-Phospho-D-glycerate. D-Glycerate + ATP <=> 2-Phospho-D-glycerate + ADP (R08572, EC 2.7.1.165). Catalysed by glycerate 2-kinase: KI610_06435.
* Acyl-[acyl-carrier protein] => Acyl phosphate. Acyl-[acyl-carrier protein] + Orthophosphate <=> Acyl phosphate + Acyl-carrier protein (R12240, EC 2.3.1.274). Catalysed by phosphate acyltransferase: plsX (KI610_11560).
